Pathway: Fatty acid biosynthesis - Vidua macroura (Pin-tailed whydah)
KEGG pathway vmc00061
Organism: Vidua macroura (Pin-tailed whydah) (Eukaryotes > Animals > Birds > Passeriformes)
Projected from a reference pathway through KEGG orthologs, so not all of it need apply to this organism.
Only part of this genome's gene assignments is listed here.
Class: Metabolism > Lipid metabolism

Fatty acid biosynthesis, elongation (module M00083, complete in this genome):
Step 1: Acetyl-[acyl-carrier protein] + Malonyl-[acyl-carrier protein] => Acetoacetyl-[acp]. Acetyl-[acyl-carrier protein] + Malonyl-[acyl-carrier protein] <=> Acetoacetyl-[acp] + CO2 + Acyl-carrier protein (R04355, EC 2.3.1.179, 2.3.1.85). Catalysed by fatty acid synthase, animal type: FASN (128817041); 3-oxoacyl-[acyl-carrier-protein] synthase II: OXSM (128808675).
Step 2: Acetoacetyl-[acp] <=> (3R)-3-Hydroxybutanoyl-[acyl-carrier protein]. (3R)-3-Hydroxybutanoyl-[acyl-carrier protein] + NADP+ <=> Acetoacetyl-[acp] + NADPH + H+ (R04533, EC 2.3.1.85). Catalysed by fatty acid synthase, animal type: FASN.
Step 3: (3R)-3-Hydroxybutanoyl-[acyl-carrier protein] <=> But-2-enoyl-[acyl-carrier protein]. (3R)-3-Hydroxybutanoyl-[acyl-carrier protein] <=> But-2-enoyl-[acyl-carrier protein] + H2O (R04428, EC 2.3.1.85, 4.2.1.-). Catalysed by fatty acid synthase, animal type: FASN; 3-hydroxyacyl-thioester dehydratase, animal type: HTD2 (128814026).
Step 4: But-2-enoyl-[acyl-carrier protein] <=> Butyryl-[acp]. Butyryl-[acp] + NADP+ <=> But-2-enoyl-[acyl-carrier protein] + NADPH + H+ (R04430, EC 2.3.1.85, 1.3.1.-). Catalysed by fatty acid synthase, animal type: FASN; mitochondrial enoyl-[acyl-carrier protein] reductase / trans-2-enoyl-CoA reductase: MECR (128819086).
Step 5: Butyryl-[acp] + Malonyl-[acyl-carrier protein] => 3-Oxohexanoyl-[acp]. Butyryl-[acp] + Malonyl-[acyl-carrier protein] <=> 3-Oxohexanoyl-[acp] + CO2 + Acyl-carrier protein (R04952, EC 2.3.1.179, 2.3.1.85). Catalysed by fatty acid synthase, animal type: FASN; 3-oxoacyl-[acyl-carrier-protein] synthase II: OXSM.
Step 6: 3-Oxohexanoyl-[acp] <=> (3R)-3-Hydroxyhexanoyl-[acyl-carrier protein]. (3R)-3-Hydroxyhexanoyl-[acyl-carrier protein] + NADP+ <=> 3-Oxohexanoyl-[acp] + NADPH + H+ (R04953, EC 2.3.1.85). Catalysed by fatty acid synthase, animal type: FASN.
Step 7: (3R)-3-Hydroxyhexanoyl-[acyl-carrier protein] <=> trans-Hex-2-enoyl-[acp]. (3R)-3-Hydroxyhexanoyl-[acyl-carrier protein] <=> trans-Hex-2-enoyl-[acp] + H2O (R04954, EC 2.3.1.85, 4.2.1.-). Catalysed by fatty acid synthase, animal type: FASN; 3-hydroxyacyl-thioester dehydratase, animal type: HTD2.
Step 8: trans-Hex-2-enoyl-[acp] <=> Hexanoyl-[acp]. Hexanoyl-[acp] + NADP+ <=> trans-Hex-2-enoyl-[acp] + NADPH + H+ (R04956, EC 2.3.1.85, 1.3.1.-). Catalysed by fatty acid synthase, animal type: FASN; mitochondrial enoyl-[acyl-carrier protein] reductase / trans-2-enoyl-CoA reductase: MECR.
Step 9: Hexanoyl-[acp] + Malonyl-[acyl-carrier protein] => 3-Oxooctanoyl-[acp]. Hexanoyl-[acp] + Malonyl-[acyl-carrier protein] <=> 3-Oxooctanoyl-[acp] + CO2 + Acyl-carrier protein (R04957, EC 2.3.1.179, 2.3.1.85). Catalysed by fatty acid synthase, animal type: FASN; 3-oxoacyl-[acyl-carrier-protein] synthase II: OXSM.
Step 10: 3-Oxooctanoyl-[acp] <=> (3R)-3-Hydroxyoctanoyl-[acyl-carrier protein]. (3R)-3-Hydroxyoctanoyl-[acyl-carrier protein] + NADP+ <=> 3-Oxooctanoyl-[acp] + NADPH + H+ (R04536, EC 2.3.1.85). Catalysed by fatty acid synthase, animal type: FASN.
Step 11: (3R)-3-Hydroxyoctanoyl-[acyl-carrier protein] <=> trans-Oct-2-enoyl-[acp]. (3R)-3-Hydroxyoctanoyl-[acyl-carrier protein] <=> trans-Oct-2-enoyl-[acp] + H2O (R04537, EC 2.3.1.85, 4.2.1.-). Catalysed by fatty acid synthase, animal type: FASN; 3-hydroxyacyl-thioester dehydratase, animal type: HTD2.
Step 12: trans-Oct-2-enoyl-[acp] <=> Octanoyl-[acp]. Octanoyl-[acp] + NADP+ <=> trans-Oct-2-enoyl-[acp] + NADPH + H+ (R04959, EC 2.3.1.85, 1.3.1.-). Catalysed by fatty acid synthase, animal type: FASN; mitochondrial enoyl-[acyl-carrier protein] reductase / trans-2-enoyl-CoA reductase: MECR.
Step 13: Octanoyl-[acp] + Malonyl-[acyl-carrier protein] => 3-Oxodecanoyl-[acp]. Octanoyl-[acp] + Malonyl-[acyl-carrier protein] <=> 3-Oxodecanoyl-[acp] + CO2 + Acyl-carrier protein (R04960, EC 2.3.1.179, 2.3.1.85). Catalysed by fatty acid synthase, animal type: FASN; 3-oxoacyl-[acyl-carrier-protein] synthase II: OXSM.
Step 14: 3-Oxodecanoyl-[acp] <=> (3R)-3-Hydroxydecanoyl-[acyl-carrier protein]. (3R)-3-Hydroxydecanoyl-[acyl-carrier protein] + NADP+ <=> 3-Oxodecanoyl-[acp] + NADPH (R04534, EC 2.3.1.85). Catalysed by fatty acid synthase, animal type: FASN.
Step 15: (3R)-3-Hydroxydecanoyl-[acyl-carrier protein] <=> trans-Dec-2-enoyl-[acp]. (3R)-3-Hydroxydecanoyl-[acyl-carrier protein] <=> trans-Dec-2-enoyl-[acp] + H2O (R04535, EC 2.3.1.85, 4.2.1.-). Catalysed by fatty acid synthase, animal type: FASN; 3-hydroxyacyl-thioester dehydratase, animal type: HTD2.
Step 16: trans-Dec-2-enoyl-[acp] <=> Decanoyl-[acp]. Decanoyl-[acp] + NADP+ <=> trans-Dec-2-enoyl-[acp] + NADPH + H+ (R04962, EC 2.3.1.85, 1.3.1.-). Catalysed by fatty acid synthase, animal type: FASN; mitochondrial enoyl-[acyl-carrier protein] reductase / trans-2-enoyl-CoA reductase: MECR.
Step 17: Decanoyl-[acp] + Malonyl-[acyl-carrier protein] => 3-Oxododecanoyl-[acp]. Decanoyl-[acp] + Malonyl-[acyl-carrier protein] <=> 3-Oxododecanoyl-[acp] + CO2 + Acyl-carrier protein (R04963, EC 2.3.1.179, 2.3.1.85). Catalysed by fatty acid synthase, animal type: FASN; 3-oxoacyl-[acyl-carrier-protein] synthase II: OXSM.
Step 18: 3-Oxododecanoyl-[acp] <=> (3R)-3-Hydroxydodecanoyl-[acyl-carrier protein]. (3R)-3-Hydroxydodecanoyl-[acyl-carrier protein] + NADP+ <=> 3-Oxododecanoyl-[acp] + NADPH + H+ (R04964, EC 2.3.1.85). Catalysed by fatty acid synthase, animal type: FASN.
Step 19: (3R)-3-Hydroxydodecanoyl-[acyl-carrier protein] <=> trans-Dodec-2-enoyl-[acp]. (3R)-3-Hydroxydodecanoyl-[acyl-carrier protein] <=> trans-Dodec-2-enoyl-[acp] + H2O (R04965, EC 2.3.1.85, 4.2.1.-). Catalysed by fatty acid synthase, animal type: FASN; 3-hydroxyacyl-thioester dehydratase, animal type: HTD2.
Step 20: trans-Dodec-2-enoyl-[acp] <=> Dodecanoyl-[acyl-carrier protein]. Dodecanoyl-[acyl-carrier protein] + NADP+ <=> trans-Dodec-2-enoyl-[acp] + NADPH + H+ (R04725, EC 2.3.1.85, 1.3.1.-). Catalysed by fatty acid synthase, animal type: FASN; mitochondrial enoyl-[acyl-carrier protein] reductase / trans-2-enoyl-CoA reductase: MECR.
Step 21: Dodecanoyl-[acyl-carrier protein] + Malonyl-[acyl-carrier protein] => 3-Oxotetradecanoyl-[acp]. Dodecanoyl-[acyl-carrier protein] + Malonyl-[acyl-carrier protein] <=> 3-Oxotetradecanoyl-[acp] + CO2 + Acyl-carrier protein (R04726, EC 2.3.1.179, 2.3.1.85). Catalysed by fatty acid synthase, animal type: FASN; 3-oxoacyl-[acyl-carrier-protein] synthase II: OXSM.
Step 22: 3-Oxotetradecanoyl-[acp] <=> (3R)-3-Hydroxytetradecanoyl-[acyl-carrier protein]. (3R)-3-Hydroxytetradecanoyl-[acyl-carrier protein] + NADP+ <=> 3-Oxotetradecanoyl-[acp] + NADPH + H+ (R04566, EC 2.3.1.85). Catalysed by fatty acid synthase, animal type: FASN.
Step 23: (3R)-3-Hydroxytetradecanoyl-[acyl-carrier protein] <=> trans-Tetradec-2-enoyl-[acp]. (3R)-3-Hydroxytetradecanoyl-[acyl-carrier protein] <=> trans-Tetradec-2-enoyl-[acp] + H2O (R04568, EC 2.3.1.85, 4.2.1.-). Catalysed by fatty acid synthase, animal type: FASN; 3-hydroxyacyl-thioester dehydratase, animal type: HTD2.
Step 24: trans-Tetradec-2-enoyl-[acp] <=> Tetradecanoyl-[acp]. Tetradecanoyl-[acp] + NADP+ <=> trans-Tetradec-2-enoyl-[acp] + NADPH + H+ (R04967, EC 2.3.1.85, 1.3.1.-). Catalysed by fatty acid synthase, animal type: FASN; mitochondrial enoyl-[acyl-carrier protein] reductase / trans-2-enoyl-CoA reductase: MECR.
Step 25: Tetradecanoyl-[acp] + Malonyl-[acyl-carrier protein] => 3-Oxohexadecanoyl-[acp]. Tetradecanoyl-[acp] + Malonyl-[acyl-carrier protein] <=> 3-Oxohexadecanoyl-[acp] + CO2 + Acyl-carrier protein (R04968, EC 2.3.1.179, 2.3.1.85). Catalysed by fatty acid synthase, animal type: FASN; 3-oxoacyl-[acyl-carrier-protein] synthase II: OXSM.
Step 26: 3-Oxohexadecanoyl-[acp] <=> (3R)-3-Hydroxypalmitoyl-[acyl-carrier protein]. (3R)-3-Hydroxypalmitoyl-[acyl-carrier protein] + NADP+ <=> 3-Oxohexadecanoyl-[acp] + NADPH + H+ (R04543, EC 2.3.1.85). Catalysed by fatty acid synthase, animal type: FASN.
Step 27: (3R)-3-Hydroxypalmitoyl-[acyl-carrier protein] <=> trans-Hexadec-2-enoyl-[acp]. (3R)-3-Hydroxypalmitoyl-[acyl-carrier protein] <=> trans-Hexadec-2-enoyl-[acp] + H2O (R04544, EC 2.3.1.85, 4.2.1.-). Catalysed by fatty acid synthase, animal type: FASN; 3-hydroxyacyl-thioester dehydratase, animal type: HTD2.
Step 28: trans-Hexadec-2-enoyl-[acp] <=> Hexadecanoyl-[acp]. Hexadecanoyl-[acp] + NADP+ <=> trans-Hexadec-2-enoyl-[acp] + NADPH + H+ (R04970, EC 2.3.1.85, 1.3.1.-). Catalysed by fatty acid synthase, animal type: FASN; mitochondrial enoyl-[acyl-carrier protein] reductase / trans-2-enoyl-CoA reductase: MECR.

Fatty acid biosynthesis, initiation (module M00082, complete in this genome):
Step 1: Acetyl-CoA <=> Malonyl-CoA. ATP + Acetyl-CoA + HCO3- <=> ADP + Orthophosphate + Malonyl-CoA (R00742, EC 6.4.1.2). Catalysed by acetyl-CoA carboxylase / biotin carboxylase 2: ACACB (128816275); acetyl-CoA carboxylase / biotin carboxylase 1: ACACA (128817480).
Step 2: Malonyl-CoA => Malonyl-[acyl-carrier protein]. Malonyl-CoA + Acyl-carrier protein <=> CoA + Malonyl-[acyl-carrier protein] (R01626, EC 2.3.1.85). Catalysed by fatty acid synthase, animal type: FASN.
Step 3: From the substrate of step 1: Acetyl-CoA => Acetyl-[acyl-carrier protein]. Acetyl-CoA + Acyl-carrier protein <=> CoA + Acetyl-[acyl-carrier protein] (R01624, EC 2.3.1.85). Catalysed by fatty acid synthase, animal type: FASN.
Step 4: Acetyl-[acyl-carrier protein] + Malonyl-[acyl-carrier protein] => Acetoacetyl-[acp]. Reaction R04355 (FASN, OXSM), as in step 1 of module M00083.

Further reactions:
* Hexadecanoic acid => Palmitoyl-CoA. ATP + Hexadecanoic acid + CoA <=> AMP + Palmitoyl-CoA + Diphosphate (R01280, EC 6.2.1.3). Catalysed by long-chain-fatty-acid---CoA ligase: ACSL1 (128806486), ACSL5 (128811132), ACSL3 (128812264), ACSL4 (128814638), ACSL6 (128814714).
* Acyl-[acyl-carrier protein] + Malonyl-[acyl-carrier protein] => 3-Oxoacyl-[acyl-carrier protein]. Acyl-[acyl-carrier protein] + Malonyl-[acyl-carrier protein] <=> 3-Oxoacyl-[acyl-carrier protein] + CO2 + Acyl-carrier protein (R02768, EC 2.3.1.179). Catalysed by 3-oxoacyl-[acyl-carrier-protein] synthase II: OXSM.
* (3R)-3-Hydroxyacyl-[acyl-carrier protein] <=> trans-2,3-Dehydroacyl-[acyl-carrier protein]. (3R)-3-Hydroxyacyl-[acyl-carrier protein] <=> trans-2,3-Dehydroacyl-[acyl-carrier protein] + H2O (R10208, EC 4.2.1.-). Catalysed by 3-hydroxyacyl-thioester dehydratase, animal type: HTD2.
* trans-2,3-Dehydroacyl-[acyl-carrier protein] <=> Acyl-[acyl-carrier protein]. Acyl-[acyl-carrier protein] + NADP+ <=> trans-2,3-Dehydroacyl-[acyl-carrier protein] + NADPH + H+ (R01404, EC 1.3.1.-). Catalysed by fatty acid synthase, animal type: FASN; mitochondrial enoyl-[acyl-carrier protein] reductase / trans-2-enoyl-CoA reductase: MECR.
* Hexadecanoyl-[acp] + Malonyl-[acyl-carrier protein] => 3-Oxostearoyl-[acp]. Hexadecanoyl-[acp] + Malonyl-[acyl-carrier protein] <=> 3-Oxostearoyl-[acp] + Acyl-carrier protein + CO2 (R07762, EC 2.3.1.179). Catalysed by 3-oxoacyl-[acyl-carrier-protein] synthase II: OXSM.
* Octanoyl-[acp] => Octanoic acid. Octanoyl-[acp] + H2O <=> Acyl-carrier protein + Octanoic acid (R08157, EC 3.1.2.21). Catalysed by medium-chain acyl-[acyl-carrier-protein] hydrolase: OLAH (128814950).
* Decanoyl-[acp] => Decanoic acid. Decanoyl-[acp] + H2O <=> Acyl-carrier protein + Decanoic acid (R08158, EC 3.1.2.21). Catalysed by medium-chain acyl-[acyl-carrier-protein] hydrolase: OLAH.
* Dodecanoyl-[acyl-carrier protein] => Dodecanoic acid. Dodecanoyl-[acyl-carrier protein] + H2O <=> Acyl-carrier protein + Dodecanoic acid (R04014, EC 3.1.2.21). Catalysed by medium-chain acyl-[acyl-carrier-protein] hydrolase: OLAH.
* Tetradecanoyl-[acp] => Tetradecanoic acid. Tetradecanoyl-[acp] + H2O <=> Acyl-carrier protein + Tetradecanoic acid (R08159, EC 3.1.2.14). Catalysed by fatty acid synthase, animal type: FASN.
* Hexadecanoyl-[acp] => Hexadecanoic acid. Hexadecanoyl-[acp] + H2O <=> Acyl-carrier protein + Hexadecanoic acid (R01706, EC 2.3.1.85). Catalysed by fatty acid synthase, animal type: FASN.
* Malonyl-CoA + Acetyl-CoA => Long-chain fatty acid. Acetyl-CoA + n Malonyl-CoA + 2n NADPH + 2n H+ <=> Long-chain fatty acid + n CO2 + 2n NADP+ + (n+1) CoA + n H2O (R05188, EC 2.3.1.85). Catalysed by fatty acid synthase, animal type: FASN.
* Long-chain fatty acid => Long-chain acyl-CoA. ATP + Long-chain fatty acid + CoA <=> AMP + Diphosphate + Long-chain acyl-CoA (R00390, EC 6.2.1.3). Catalysed by long-chain-fatty-acid---CoA ligase: ACSL1, ACSL5, ACSL3, ACSL4, ACSL6.
* Long-chain acyl-[acyl-carrier protein] => Long-chain fatty acid. Long-chain acyl-[acyl-carrier protein] + H2O <=> Acyl-carrier protein + Long-chain fatty acid (R12329, EC 3.1.2.21). Catalysed by medium-chain acyl-[acyl-carrier-protein] hydrolase: OLAH.

Modules complete in this genome:
* beta-Oxidation, acyl-CoA synthesis (M00086)
* Fatty acid biosynthesis, initiation (M00082)
* Fatty acid biosynthesis, elongation (M00083)
